Iron-sulfur cluster biosynthesis in Pseudaquabacterium pictum

Class: Cofactor biosynthesis. Proteins placed by automatic annotation (unreviewed entries).

Member: cysteine desulfurase (EC 2.8.1.7). Genes: iscS (AQPW35_04490, A0A480ARJ7)
  (sulfur carrier)-H + L-cysteine = (sulfur carrier)-SH + L-alanine [RHEA:43892]
